# Other types of O-glycan biosynthesis - Auritidibacter ignavus
KEGG pathway aig00514
Organism: Auritidibacter ignavus (Prokaryotes > Bacteria > Actinomycetota > Auritidibacter)
Projected from a reference pathway through KEGG orthologs, so not all of it need apply to this organism.
Only part of this genome's gene assignments is listed here.
Class: Metabolism > Glycan biosynthesis and metabolism

O-linked glycosylation is the attachment of monosaccharides to the hydroxyl groups of amino acids, mostly serine and threonine, and is found in eukaryotes, archaea and bacteria. O-glycans exhibit diverse types of modifications where the innermost monosaccharide is N-acetylgalactosamine (map00512), mannose in mammals (map00515), and others (this map) including N-acetylglucosamine, fucose, glucose, galactose, mannose in yeast and arabinose in plants.

## Reactions
Dolichyl phosphate D-mannose + [Protein]-L-serine <=> Dolichyl phosphate + G13027 (R07620, EC 2.4.1.109). Catalysed by dolichyl-phosphate-mannose-protein mannosyltransferase: QDX25_06040.
